Organism: Candidatus Berkelbacteria bacterium, genome GCA_016432565.1 (Other_Bacteria); 1 of 8 orthologous groups of one pathway present.

- UbiE, Ubiquinone/menaquinone biosynthesis C-methylase UbiE/MenG (COG2226): HZB70_00630 (QQG50081.1, 201 aa), HZB70_02535 (QQG49652.1, 222 aa), HZB70_03275 (QQG49791.1, 306 aa)
Not found in this genome: CypX (COG2124), BioW (COG1424), BioF (COG0156), BioA (COG0161), BioD (COG0132), BioB (COG0502), BirA2 (COG0340)

Pathway or system: Biotin biosynthesis.
